Vesicle trafficking > exocytic trafficking > Exocyst complex > component SEC3
Eragrostis curvula, MapMan bin assignment (PLAZA 5.0)

Identifier: 22.5.1.2
Parent bin: Vesicle trafficking > exocytic trafficking > Exocyst complex

Genes assigned to this bin (3):
- EJB05_03181
- EJB05_05599
- EJB05_28327
